Organism: Catellatospora bangladeshensis. Proteins placed by automatic annotation (unreviewed entries).

Sub-pathway: L-kynurenine from L-tryptophan
Step 1 of 2: tryptophan 2,3-dioxygenase (EC 1.13.11.11). Genes: kynA_2 (Cba03nite_64460, A0A8J3JHS2)
  L-tryptophan + O2 = N-formyl-L-kynurenine [RHEA:24536]

Pathway: L-tryptophan degradation via kynurenine pathway (amino-acid degradation) in Catellatospora bangladeshensis.
